MapMan bin: Cell wall organisation > cell wall proteins > hydroxyproline-rich glycoprotein activities > extensin activities > LRR-domain extensin
Species: Coffea canephora
Database: MapMan bin assignment (PLAZA 5.0)
Identifier: 21.4.1.3.2
Parent bin: Cell wall organisation > cell wall proteins > hydroxyproline-rich glycoprotein activities > extensin activities

Genes assigned to this bin (6):
- Cc02_g18300
- Cc03_g04160
- Cc05_g07450
- Cc06_g09480
- Cc06_g23480
- Cc10_g03700
